Organism: Acer truncatum
Source: MapMan bin assignment (PLAZA 5.0)

Genes assigned to this bin (2):
- Atru.chr3.2424
- Atru.chr8.1094

MapMan bin: Lipid metabolism > fatty acid biosynthesis > plastidial fatty acid synthase (ptFAS) system > enoyl-ACP reductase (ER)
Identifier: 5.1.4.5
Parent bin: Lipid metabolism > fatty acid biosynthesis > plastidial fatty acid synthase (ptFAS) system
